Glycerophospholipid metabolism in Aquimarina spongiae DSM 22623
Subsystem of EMBL GEMs Aquimarina spongiae DSM 22623, a genome-scale metabolic model of Aquimarina spongiae DSM 22623. It holds 65 reactions and 10 genes.
The model file names no subsystems; reactions are grouped by the subsystem or pathway that their identifiers have in BiGG, VMH, KEGG or MetaCyc, so a group may be only a fragment of its pathway.

1. 2-acyl-glycerophospho-ethanolamine acyltransferase (n-C14:1) (2AGPEAT141)
   2-Acyl-sn-glycero-3-phosphoethanolamine (n-C14:1) + ATP + Tetradecenoate (n-C14:1) -> AMP + Phosphatidylethanolamine (ditetradec-7-enoyl, n-C14:1) + Diphosphate  (cytosol)

2. 2-acyl-glycerophospho-glycerol acyltransferase (n-C14:1) (2AGPGAT141)
   2-Acyl-sn-glycero-3-phosphoglycerol (n-C14:1) + ATP + Tetradecenoate (n-C14:1) -> AMP + Phosphatidylglycerol (ditetradec-7-enoyl, n-C14:1) + Diphosphate  (cytosol)

3. Diacylglycerol kinase (n-C12:0) (DAGK120)
   1,2-Diacyl-sn-glycerol (didodecanoyl, n-C12:0) + ATP -> ADP + H+ + 1,2-didodecanoyl-sn-glycerol 3-phosphate  (cytosol)

4. CDP-diacylglycerol synthetase (n-C12:0) (DASYN120), EC 2.7.7.41
   CTP + H+ + 1,2-didodecanoyl-sn-glycerol 3-phosphate -> CDP-1,2-didodecanoylglycerol + Diphosphate  (cytosol)
   Genes: WP_073315110.1 or WP_073317331.1

5. Phosphatidylglycerol synthase (n-C12:0) (PGSA120), EC 2.7.8.5
   CDP-1,2-didodecanoylglycerol + Glycerol 3-phosphate -> CMP + H+ + Phosphatidylglycerophosphate (didodecanoyl, n-C12:0)  (cytosol)

6. Phosphatidylglycerol phosphate phosphatase (n-C14:0) (PGPP120), EC 3.1.3.27
   H2O + Phosphatidylglycerophosphate (didodecanoyl, n-C12:0) -> Phosphatidylglycerol (didodecanoyl, n-C12:0) + Phosphate  (cytosol)

7. Diacylglycerol kinase (n-C14:0) (DAGK140)
   1,2-Diacyl-sn-glycerol (ditetradecanoyl, n-C14:0) + ATP -> ADP + H+ + 1,2-ditetradecanoyl-sn-glycerol 3-phosphate  (cytosol)

8. CDP-diacylglycerol synthetase (n-C14:0) (DASYN140), EC 2.7.7.41
   CTP + H+ + 1,2-ditetradecanoyl-sn-glycerol 3-phosphate -> CDP-1,2-ditetradecanoylglycerol + Diphosphate  (cytosol)
   Genes: WP_073315110.1 or WP_073317331.1

9. Phosphatidylserine syntase (n-C14:0) (PSSA140)
   CDP-1,2-ditetradecanoylglycerol + L-Serine -> CMP + H+ + Phosphatidylserine (ditetradecanoyl, n-C14:0)  (cytosol)

10. Phosphatidylserine decarboxylase (n-C14:0) (PSD140)
   H+ + Phosphatidylserine (ditetradecanoyl, n-C14:0) -> CO2 + Phosphatidylethanolamine (ditetradecanoyl, n-C14:0)  (cytosol)
   Genes: WP_073316968.1 or WP_073317328.1

11. Diacylglycerol kinase (n-C16:1) (DAGK161)
   1,2-Diacyl-sn-glycerol (dihexadec-9-enoyl, n-C16:1) + ATP -> ADP + H+ + 1,2-dihexadec-9-enoyl-sn-glycerol 3-phosphate  (cytosol)

12. CDP-diacylglycerol synthetase (n-C16:1) (DASYN161), EC 2.7.7.41
   CTP + H+ + 1,2-dihexadec-9-enoyl-sn-glycerol 3-phosphate -> CDP-1,2-dihexadec-9-enoylglycerol + Diphosphate  (cytosol)
   Genes: WP_073315110.1 or WP_073317331.1

13. Phosphatidylserine syntase (n-C16:1) (PSSA161), EC 2.7.8.8
   CDP-1,2-dihexadec-9-enoylglycerol + L-Serine -> CMP + H+ + Phosphatidylserine (dihexadec-9-enoyl, n-C16:1)  (cytosol)

14. Phosphatidylserine decarboxylase (n-C16:1) (PSD161), EC 4.1.1.65
   H+ + Phosphatidylserine (dihexadec-9-enoyl, n-C16:1) -> CO2 + Phosphatidylethanolamine (dihexadec-9enoyl, n-C16:1)  (cytosol)
   Genes: WP_073316968.1 or WP_073317328.1

15. Diacylglycerol kinase (n-C18:1) (DAGK181)
   1,2-Diacyl-sn-glycerol (dioctadec-11-enoyl, n-C18:1) + ATP -> ADP + H+ + 1,2-dioctadec-11-enoyl-sn-glycerol 3-phosphate  (cytosol)

16. CDP-diacylglycerol synthetase (n-C18:1) (DASYN181), EC 2.7.7.41
   CTP + H+ + 1,2-dioctadec-11-enoyl-sn-glycerol 3-phosphate -> CDP-1,2-dioctadec-11-enoylglycerol + Diphosphate  (cytosol)
   Genes: WP_073315110.1 or WP_073317331.1

17. Phosphatidylserine syntase (n-C18:1) (PSSA181), EC 2.7.8.8
   CDP-1,2-dioctadec-11-enoylglycerol + L-Serine -> CMP + H+ + Phosphatidylserine (dioctadec-11-enoyl, n-C18:1)  (cytosol)

18. Phosphatidylserine decarboxylase (n-C18:1) (PSD181), EC 4.1.1.65
   H+ + Phosphatidylserine (dioctadec-11-enoyl, n-C18:1) -> CO2 + Phosphatidylethanolamine (dioctadec-11-enoyl, n-C18:1)  (cytosol)
   Genes: WP_073316968.1 or WP_073317328.1

19. Lysophospholipase L2 (2-acylglycerophosphoethanolamine, n-C16:0) (LPLIPAL2E160), EC 3.1.1.5
   2-Acyl-sn-glycero-3-phosphoethanolamine (n-C16:0) + H2O -> Sn-Glycero-3-phosphoethanolamine + H+ + Hexadecanoate (n-C16:0)  (cytosol)
   Genes: WP_073312762.1

20. Glycerophosphodiester phosphodiesterase (Glycerophosphoethanolamine) (GPDDA2), EC 3.1.4.46
   Sn-Glycero-3-phosphoethanolamine + H2O -> Ethanolamine + Glycerol 3-phosphate + H+  (cytosol)
   Genes: WP_073317492.1 or WP_084549652.1

21. Glycerol-3-phosphate acyltransferase (C12:0) (G3PAT120), EC 2.3.1.15
   Dodecanoyl-ACP (n-C12:0ACP) + Glycerol 3-phosphate -> 1-dodecanoyl-sn-glycerol 3-phosphate + Acyl carrier protein  (cytosol)

22. 1-tetradecanoyl-sn-glycerol 3-phosphate O-acyltransferase (n-C12:0) (AGPAT120), EC 2.3.1.51
   1-dodecanoyl-sn-glycerol 3-phosphate + Dodecanoyl-ACP (n-C12:0ACP) -> Acyl carrier protein + 1,2-didodecanoyl-sn-glycerol 3-phosphate  (cytosol)
   Genes: WP_073315897.1

23. Glycerol-3-phosphate acyltransferase (C14:0) (G3PAT140), EC 2.3.1.15
   Glycerol 3-phosphate + Myristoyl-ACP (n-C14:0ACP) -> 1-tetradecanoyl-sn-glycerol 3-phosphate + Acyl carrier protein  (cytosol)

24. 1-tetradecanoyl-sn-glycerol 3-phosphate O-acyltransferase (n-C14:0) (AGPAT140), EC 2.3.1.51
   1-tetradecanoyl-sn-glycerol 3-phosphate + Myristoyl-ACP (n-C14:0ACP) -> Acyl carrier protein + 1,2-ditetradecanoyl-sn-glycerol 3-phosphate  (cytosol)
   Genes: WP_073315897.1

25. Glycerol-3-phosphate acyltransferase (C16:0) (G3PAT160), EC 2.3.1.15
   Glycerol 3-phosphate + Palmitoyl-ACP (n-C16:0ACP) -> 1-hexadecanoyl-sn-glycerol 3-phosphate + Acyl carrier protein  (cytosol)

26. 1-hexadecanoyl-sn-glycerol 3-phosphate O-acyltransferase (n-C16:0) (AGPAT160), EC 2.3.1.51
   1-hexadecanoyl-sn-glycerol 3-phosphate + Palmitoyl-ACP (n-C16:0ACP) -> Acyl carrier protein + 1,2-dihexadecanoyl-sn-glycerol 3-phosphate  (cytosol)
   Genes: WP_073315897.1 or WP_073320292.1

27. CDP-diacylglycerol synthetase (n-C16:0) (DASYN160), EC 2.7.7.41
   CTP + H+ + 1,2-dihexadecanoyl-sn-glycerol 3-phosphate -> CDP-1,2-dihexadecanoylglycerol + Diphosphate  (cytosol)
   Genes: WP_073315110.1 or WP_073317331.1

28. Phosphatidylserine syntase (n-C16:0) (PSSA160), EC 2.7.8.8
   CDP-1,2-dihexadecanoylglycerol + L-Serine -> CMP + H+ + Phosphatidylserine (dihexadecanoyl, n-C16:0)  (cytosol)

29. Phosphatidylserine decarboxylase (n-C16:0) (PSD160), EC 4.1.1.65
   H+ + Phosphatidylserine (dihexadecanoyl, n-C16:0) -> CO2 + Phosphatidylethanolamine (dihexadecanoyl, n-C16:0)  (cytosol)
   Genes: WP_073316968.1 or WP_073317328.1

30. Glycerol-3-phosphate acyltransferase (C16:1) (G3PAT161), EC 2.3.1.15
   Glycerol 3-phosphate + Cis-hexadec-9-enoyl-[acyl-carrier protein] (n-C16:1) -> 1-hexadec-9-enoyl-sn-glycerol 3-phosphate + Acyl carrier protein  (cytosol)

31. 1-hexadec-7-enoyl-sn-glycerol 3-phosphate O-acyltransferase (n-C16:1) (AGPAT161), EC 2.3.1.51
   1-hexadec-9-enoyl-sn-glycerol 3-phosphate + Cis-hexadec-9-enoyl-[acyl-carrier protein] (n-C16:1) -> Acyl carrier protein + 1,2-dihexadec-9-enoyl-sn-glycerol 3-phosphate  (cytosol)
   Genes: WP_073315897.1

32. Glycerol-3-phosphate acyltransferase (C18:0) (G3PAT180), EC 2.3.1.15
   Glycerol 3-phosphate + Octadecanoyl-ACP (n-C18:0ACP) -> 1-octadecanoyl-sn-glycerol 3-phosphate + Acyl carrier protein  (cytosol)

33. 1-octadecanoyl-sn-glycerol 3-phosphate O-acyltransferase (n-C18:0) (AGPAT180), EC 2.3.1.51
   1-octadecanoyl-sn-glycerol 3-phosphate + Octadecanoyl-ACP (n-C18:0ACP) -> Acyl carrier protein + 1,2-dioctadecanoyl-sn-glycerol 3-phosphate  (cytosol)
   Genes: WP_073315897.1

34. CDP-diacylglycerol synthetase (n-C18:0) (DASYN180), EC 2.7.7.41
   CTP + H+ + 1,2-dioctadecanoyl-sn-glycerol 3-phosphate -> CDP-1,2-dioctadecanoylglycerol + Diphosphate  (cytosol)
   Genes: WP_073315110.1 or WP_073317331.1

35. Phosphatidylserine syntase (n-C18:0) (PSSA180), EC 2.7.8.8
   CDP-1,2-dioctadecanoylglycerol + L-Serine -> CMP + H+ + Phosphatidylserine (dioctadecanoyl, n-C18:0)  (cytosol)

36. Phosphatidylserine decarboxylase (n-C18:0) (PSD180), EC 4.1.1.65
   H+ + Phosphatidylserine (dioctadecanoyl, n-C18:0) -> CO2 + Phosphatidylethanolamine (dioctadecanoyl, n-C18:0)  (cytosol)
   Genes: WP_073316968.1 or WP_073317328.1

37. Glycerol-3-phosphate acyltransferase (C18:1) (G3PAT181), EC 2.3.1.15
   Glycerol 3-phosphate + Cis-octadec-11-enoyl-[acyl-carrier protein] (n-C18:1) -> 1-octadec-11-enoyl-sn-glycerol 3-phosphate + Acyl carrier protein  (cytosol)

38. 1-octadec-7-enoyl-sn-glycerol 3-phosphate O-acyltransferase (n-C18:1) (AGPAT181), EC 2.3.1.51
   1-octadec-11-enoyl-sn-glycerol 3-phosphate + Cis-octadec-11-enoyl-[acyl-carrier protein] (n-C18:1) -> Acyl carrier protein + 1,2-dioctadec-11-enoyl-sn-glycerol 3-phosphate  (cytosol)
   Genes: WP_073315897.1

39. Glycerol-3-phosphate dehydrogenase (NAD) (G3PD1), EC 1.1.1.94
   Glycerol 3-phosphate + NAD+ <-> Dihydroxyacetone phosphate + H+ + NADH  (cytosol)
   Genes: WP_073316199.1

40. 2-acyl-glycerophospho-glycerol acyltransferase (n-C16:0) (2AGPGAT160)
   2-Acyl-sn-glycero-3-phosphoglycerol (n-C16:0) + ATP + Hexadecanoate (n-C16:0) -> AMP + Phosphatidylglycerol (dihexadecanoyl, n-C16:0) + Diphosphate  (cytosol)

41. Lysophospholipase L2 (2-acylglycerophosphoethanolamine, n-C18:0) (LPLIPAL2E180), EC 3.1.1.5
   2-Acyl-sn-glycero-3-phosphoethanolamine (n-C18:0) + H2O -> Sn-Glycero-3-phosphoethanolamine + H+ + Octadecanoate (n-C18:0)  (cytosol)
   Genes: WP_073312762.1

42. 2-acyl-glycerophospho-glycerol acyltransferase (n-C18:0) (2AGPGAT180)
   2-Acyl-sn-glycero-3-phosphoglycerol (n-C18:0) + ATP + Octadecanoate (n-C18:0) -> AMP + Phosphatidylglycerol (dioctadecanoyl, n-C18:0) + Diphosphate  (cytosol)

43. Lysophospholipase L2 (2-acylglycerophosphoglycerol, n-C12:0) (LPLIPAL2G120)
   2-Acyl-sn-glycero-3-phosphoglycerol (n-C12:0) + H2O -> Dodecanoate (n-C12:0) + Glycerophosphoglycerol + H+  (cytosol)

44. 2-acyl-glycerophospho-ethanolamine acyltransferase (n-C12:0) (2AGPEAT120)
   2-Acyl-sn-glycero-3-phosphoethanolamine (n-C12:0) + ATP + Dodecanoate (n-C12:0) -> AMP + Phosphatidylethanolamine (didodecanoyl, n-C12:0) + Diphosphate  (cytosol)

45. Glycerophosphodiester phosphodiesterase (Glycerophosphoglycerol) (GPDDA4), EC 3.1.4.46
   Glycerophosphoglycerol + H2O -> Glycerol + Glycerol 3-phosphate + H+  (cytosol)
   Genes: WP_084549652.1

46. Phosphatidate phosphatase (periplasmic, n-C12:0) (PAPA120pp)
   H2O + 1,2-didodecanoyl-sn-glycerol 3-phosphate -> 1,2-Diacyl-sn-glycerol (didodecanoyl, n-C12:0) + Phosphate  (periplasm)

47. Phosphatidate phosphatase (periplasmic, n-C14:0) (PAPA140pp)
   H2O + 1,2-ditetradecanoyl-sn-glycerol 3-phosphate -> 1,2-Diacyl-sn-glycerol (ditetradecanoyl, n-C14:0) + Phosphate  (periplasm)

48. Phosphatidate phosphatase (periplasmic, n-C16:1) (PAPA161pp)
   H2O + 1,2-dihexadec-9-enoyl-sn-glycerol 3-phosphate -> 1,2-Diacyl-sn-glycerol (dihexadec-9-enoyl, n-C16:1) + Phosphate  (periplasm)

49. Phosphatidate phosphatase (periplasmic, n-C18:1) (PAPA181pp)
   H2O + 1,2-dioctadec-11-enoyl-sn-glycerol 3-phosphate -> 1,2-Diacyl-sn-glycerol (dioctadec-11-enoyl, n-C18:1) + Phosphate  (periplasm)

50. Phospholipase A1 (phosphatidylethanolamine, n-C12:0) (periplasm) (PLIPA1E120pp)
   H2O + Phosphatidylethanolamine (didodecanoyl, n-C12:0) -> 2-Acyl-sn-glycero-3-phosphoethanolamine (n-C12:0) + Dodecanoate (n-C12:0) + H+  (periplasm)

51. Phospholipase A1 (phosphatidylethanolamine, n-C14:1) (periplasm) (PLIPA1E141pp)
   H2O + Phosphatidylethanolamine (ditetradec-7-enoyl, n-C14:1) -> 2-Acyl-sn-glycero-3-phosphoethanolamine (n-C14:1) + H+ + Tetradecenoate (n-C14:1)  (periplasm)

52. Phospholipase A1 (phosphatidylethanolamine, n-C16:0) (periplasm) (PLIPA1E160pp), EC 3.1.1.32
   H2O + Phosphatidylethanolamine (dihexadecanoyl, n-C16:0) -> 2-Acyl-sn-glycero-3-phosphoethanolamine (n-C16:0) + H+ + Hexadecanoate (n-C16:0)  (periplasm)

53. Phospholipase A1 (phosphatidylethanolamine, n-C18:0) (periplasm) (PLIPA1E180pp), EC 3.1.1.32
   H2O + Phosphatidylethanolamine (dioctadecanoyl, n-C18:0) -> 2-Acyl-sn-glycero-3-phosphoethanolamine (n-C18:0) + H+ + Octadecanoate (n-C18:0)  (periplasm)

54. Phospholipase A1 (phosphatidylglycerol, n-C12:0) (periplasm) (PLIPA1G120pp)
   H2O + Phosphatidylglycerol (didodecanoyl, n-C12:0) -> 2-Acyl-sn-glycero-3-phosphoglycerol (n-C12:0) + Dodecanoate (n-C12:0) + H+  (periplasm)

55. Phospholipase A1 (phosphatidylglycerol, n-C14:1) (periplasm) (PLIPA1G141pp)
   H2O + Phosphatidylglycerol (ditetradec-7-enoyl, n-C14:1) -> 2-Acyl-sn-glycero-3-phosphoglycerol (n-C14:1) + H+ + Tetradecenoate (n-C14:1)  (periplasm)

56. Phospholipase A1 (phosphatidylglycerol, n-C16:0) (periplasm) (PLIPA1G160pp)
   H2O + Phosphatidylglycerol (dihexadecanoyl, n-C16:0) -> 2-Acyl-sn-glycero-3-phosphoglycerol (n-C16:0) + H+ + Hexadecanoate (n-C16:0)  (periplasm)

57. Phospholipase A1 (phosphatidylglycerol, n-C18:0) (periplasm) (PLIPA1G180pp)
   H2O + Phosphatidylglycerol (dioctadecanoyl, n-C18:0) -> 2-Acyl-sn-glycero-3-phosphoglycerol (n-C18:0) + H+ + Octadecanoate (n-C18:0)  (periplasm)

58. Phospholipase A2 (phosphatidylethanolamine, n-C14:0) (periplasm) (PLIPA2E140pp)
   H2O + Phosphatidylethanolamine (ditetradecanoyl, n-C14:0) -> 1-Acyl-sn-glycero-3-phosphoethanolamine (n-C14:0) + H+ + Tetradecanoate (n-C14:0)  (periplasm)

59. Lysophospholipase L1 (2-acylglycerophosphoethanolamine, n-C14:0) (periplasm) (LPLIPAL1E140pp)
   1-Acyl-sn-glycero-3-phosphoethanolamine (n-C14:0) + H2O -> Sn-Glycero-3-phosphoethanolamine + H+ + Tetradecanoate (n-C14:0)  (periplasm)

60. Phospholipase A2 (phosphatidylethanolamine, n-C16:1) (periplasm) (PLIPA2E161pp)
   H2O + Phosphatidylethanolamine (dihexadec-9enoyl, n-C16:1) -> 1-Acyl-sn-glycero-3-phosphoethanolamine (n-C16:1) + H+ + Hexadecenoate (n-C16:1)  (periplasm)

61. Lysophospholipase L1 (2-acylglycerophosphoethanolamine, n-C16:1) (periplasm) (LPLIPAL1E161pp)
   1-Acyl-sn-glycero-3-phosphoethanolamine (n-C16:1) + H2O -> Sn-Glycero-3-phosphoethanolamine + H+ + Hexadecenoate (n-C16:1)  (periplasm)

62. Phospholipase A2 (phosphatidylethanolamine, n-C18:1) (periplasm) (PLIPA2E181pp)
   H2O + Phosphatidylethanolamine (dioctadec-11-enoyl, n-C18:1) -> 1-Acyl-sn-glycero-3-phosphoethanolamine (n-C18:1) + H+ + Octadecenoate (n-C18:1)  (periplasm)

63. Lysophospholipase L1 (2-acylglycerophosphoethanolamine, n-C18:1) (periplasm) (LPLIPAL1E181pp)
   1-Acyl-sn-glycero-3-phosphoethanolamine (n-C18:1) + H2O -> Sn-Glycero-3-phosphoethanolamine + H+ + Octadecenoate (n-C18:1)  (periplasm)

64. CDP-Diacylglycerol pyrophostatase (n-C14:1) (CDAPPA141), EC 3.6.1.26
   CDP-1,2-ditetradec-7-enoylglycerol + H2O -> CMP + 2 H+ + 1,2-ditetradec-7-enoyl-sn-glycerol 3-phosphate  (cytosol)

65. CDP-diacylglycerol synthetase (n-C14:1) (DASYN141), EC 2.7.7.41
   CTP + H+ + 1,2-ditetradec-7-enoyl-sn-glycerol 3-phosphate -> CDP-1,2-ditetradec-7-enoylglycerol + Diphosphate  (cytosol)
   Genes: WP_073317331.1